# Sphingolipid metabolism - Jatrophihabitans cynanchi
KEGG pathway jcy00600
Organism: Jatrophihabitans cynanchi (Prokaryotes > Bacteria > Actinomycetota > Jatrophihabitans)
Derived from the reference map by orthology, which does not show that the pathway is active here.
Only part of this genome's gene assignments is listed here.
Class: Metabolism > Lipid metabolism

Reactions:
- Digalactosylceramide => Galactosylceramide. Digalactosylceramide + H2O <=> Galactosylceramide + D-Galactose (R04019, EC 3.2.1.22). Catalysed by alpha-galactosidase: M6B22_03135.
- alpha-D-Galactosyl-(1->4)-beta-D-galactosyl-(1->4)-beta-D-glucosyl-(1<->1)-ceramide => Lactosylceramide. alpha-D-Galactosyl-(1->4)-beta-D-galactosyl-(1->4)-beta-D-glucosyl-(1<->1)-ceramide + H2O <=> D-Galactose + Lactosylceramide (R03618, EC 3.2.1.22). Catalysed by alpha-galactosidase: M6B22_03135.
